# Apoptosis - multiple species - Desmodus rotundus (common vampire bat)
KEGG pathway dro04215
Organism: Desmodus rotundus (common vampire bat) (Eukaryotes > Animals > Mammals > Chiroptera)
Genes are placed on KEGG's reference pathway by orthology. The organism may not use every step.
Class: Cellular Processes > Cell growth and death

[Interactions and regulation (reference wiring, genes placed by orthology)]
* TNFRSF1A activates FADD.
* FADD activates CASP8.
* CASP8 activates CASP7.
* BID/BCL2L11/BBC3 inhibits BCL2/BCL2L1.
* BCL2/BCL2L1 inhibits BAX and BAK1.
* DIABLO inhibits BIRC3 group (BIRC3, BIRC2, XIAP, BIRC5, 112302993 [BIRC5]).
* BIRC3 group inhibits CASP9, CASP7 and CASP3.
* CASP9 activates CASP7 and CASP3.
* HTRA2 inhibits BIRC3 group.
* SEPTIN4 inhibits BIRC3 group.
* CYCS/112320658 [CYC]/112322221 [CYC] activates APAF1.
* APAF1 activates CASP9.
* MAPK9/MAPK8/MAPK10 indirectly activates APAF1.
* BIRC7 inhibits CASP7.
* NGFR activates FADD.
* BCL2L1 inhibits BAK1.

[Genes]
* APAF1 (112321814): apoptotic protease-activating factor 1 [K02084]
* BAX (112310132): apoptosis regulator BAX [K02159]
* BCL2 (112322759): LOW QUALITY PROTEIN: apoptosis regulator Bcl-2 [K02161]
* CASP3 (112306749): caspase-3 isoform X1 [K02187; EC 3.4.22.56]
* FADD (112317320): FAS-associated death domain protein [K02373]
* BOK (112308048): Bcl-2-related ovarian killer protein [K02561]
* NGFR (112316485): tumor necrosis factor receptor superfamily member 16 [K02583]
* TNFRSF1A (112321955): tumor necrosis factor receptor superfamily member 1A [K03158]
* CASP7 (112300184): caspase-7 [K04397; EC 3.4.22.60]
* CASP8 (112307787): caspase-8 [K04398; EC 3.4.22.61]
* CASP9 (112299456): caspase-9 [K04399; EC 3.4.22.62]
* MAPK9 (112296379): mitogen-activated protein kinase 9 isoform X1 [K04440; EC 2.7.11.24]
* MAPK8 (112305558): mitogen-activated protein kinase 8 isoform X1 [K04440; EC 2.7.11.24]
* MAPK10 (112317841): mitogen-activated protein kinase 10 isoform X1 [K04440; EC 2.7.11.24]
* BCL2L1 (112304196): bcl-2-like protein 1 [K04570]
* XIAP (112310530): E3 ubiquitin-protein ligase XIAP [K04725; EC 2.3.2.27]
* BID (112310499): BH3-interacting domain death agonist [K04726]
* BECN1 (112298578): beclin-1 [K08334]
* BECN2 (112318767): beclin-2 [K08334]
* HTRA2 (112303094): serine protease HTRA2, mitochondrial [K08669; EC 3.4.21.108]
* BIRC5 (112298801): baculoviral IAP repeat-containing protein 5 isoform X1 [K08731]
* 112302993: LOW QUALITY PROTEIN: baculoviral IAP repeat-containing protein 5-like [K08731]
* CYCS (112306993): cytochrome c [K08738]
* 112320658: cytochrome c [K08738]
* 112322221: cytochrome c [K08738]
* BBC3 (112312833): bcl-2-binding component 3 [K10132]
* DIABLO (112310731): diablo homolog, mitochondrial isoform X1 [K10522]
* BIRC6 (112297819): baculoviral IAP repeat-containing protein 6 isoform X1 [K10586; EC 2.3.2.23]
* BAK1 (112302219): bcl-2 homologous antagonist/killer isoform X1 [K14021]
* BIRC3 (112317519): baculoviral IAP repeat-containing protein 3-like [K16060]
* BIRC2 (112317544): baculoviral IAP repeat-containing protein 2 isoform X1 [K16060]
* BIRC7 (112303893): baculoviral IAP repeat-containing protein 7 [K16061]
* BCL2L11 (112319403): bcl-2-like protein 11 isoform X1 [K16341]
* SEPTIN4 (112316363): septin-4 isoform X1 [K16943]
